MapMan bin: Cell wall organisation > cell wall proteins > hydroxyproline-rich glycoprotein activities > extensin activities
Species: Panicum hallii
Database: MapMan bin assignment (PLAZA 5.0)
Identifier: 21.4.1.3
Parent bin: Cell wall organisation > cell wall proteins > hydroxyproline-rich glycoprotein activities
Child terms with annotated genes: Cell wall organisation > cell wall proteins > hydroxyproline-rich glycoprotein activities > extensin activities > LRR-domain extensin (11); Cell wall organisation > cell wall proteins > hydroxyproline-rich glycoprotein activities > extensin activities > extensin glycosylation (4)

Cell wall organisation > cell wall proteins > hydroxyproline-rich glycoprotein activities > extensin activities > LRR-domain extensin (11):
- Pahal.4G022400
- Pahal.5G260400
- Pahal.3G454001
- Pahal.5G497700
- Pahal.9G052800
- Pahal.9G159200
- Pahal.2G043800
- Pahal.5G356000
- Pahal.1G030400
- Pahal.8G250801
- Pahal.3G139200

Cell wall organisation > cell wall proteins > hydroxyproline-rich glycoprotein activities > extensin activities > extensin glycosylation (4):
Pahal.2G431100 Pahal.5G052800 Pahal.9G175500 Pahal.9G417000
